Organism: Treponema denticola ATCC 35405, genome GCF_000008185.1 (Spirochaetota); 2 of 10 orthologous groups of one pathway present.

- MetC, Cystathionine gamma-synthase (COG0626; EC 2.5.1.48): TDE_RS10405 (WP_002674490.1, 401 aa)
  O-succinyl-L-homoserine + L-cysteine = L,L-cystathionine + succinate + H(+)
- MetK, S-adenosylmethionine synthetase (COG0192; EC 2.5.1.6): TDE_RS11655 (WP_002680429.1, 389 aa)
  L-methionine + ATP + H2O = S-adenosyl-L-methionine + phosphate + diphosphate
Not found in this genome: ThrA (COG0460), MetA (COG1897), MET2 (COG2021), MET17 (COG2873), MetE (COG0620), MetH1 (COG0646), MetH2 (COG1410), MetK2 (COG1812)

Pathway or system: Methionine biosynthesis.
